GDP-L-fucose biosynthesis via de novo pathway in Pachycephala philippinensis

Class: Nucleotide-sugar biosynthesis. Proteins placed by automatic annotation (unreviewed entries).

Sub-pathway: GDP-L-fucose from GDP-alpha-D-mannose
Step 1 of 2: GDP-mannose 4,6-dehydratase (EC 4.2.1.47). Genes: Gmds (PACPHI_R06124, A0A7K9PIF2)
  GDP-alpha-D-mannose = GDP-4-dehydro-alpha-D-rhamnose + H2O [RHEA:23820]
Step 2 of 2: GDP-L-fucose synthase (EC 1.1.1.271). Genes: Tsta3 (PACPHI_R08076, A0A7K9P3Y5)
  GDP-beta-L-fucose + NADP(+) = GDP-4-dehydro-alpha-D-rhamnose + NADPH + H(+) [RHEA:18885]
